A KEGG organism pathway
Organism: Desulforhopalus glucosivorans 52FAK
Derived from the reference map by orthology, which does not show that the pathway is active here.
Only part of this genome's gene assignments is listed here.

Reactions
- Deamino-NAD+ => NAD+. ATP + Deamino-NAD+ + L-Glutamine + H2O <=> AMP + Diphosphate + NAD+ + L-Glutamate (R00257, EC 6.3.5.1). Catalysed by NAD+ synthase (glutamine-hydrolysing): nadE (LA52FAK_19800).

The pathway described above: Nicotinate and nicotinamide metabolism - Desulforhopalus glucosivorans 52FAK
KEGG pathway dgl00760
Class: Metabolism > Metabolism of cofactors and vitamins
